Organism: Cytobacillus firmus. Proteins placed by automatic annotation (unreviewed entries).

Sub-pathway: L-valine from pyruvate
Step 1 of 4: acetolactate synthase (EC 2.2.1.6). Genes: DFO70_105184 (A0A366JWQ1), DFO70_105185 (A0A366JY98)
  2 pyruvate + H(+) = (2S)-2-acetolactate + CO2 [RHEA:25249]
Step 2 of 4: ketol-acid reductoisomerase (NADP(+)) (EC 1.1.1.86); ketol-acid reductoisomerase [NAD(P)(+)] (EC 1.1.1.383). Genes: ilvC (DFO70_105186, A0A366JYM4)
  (2R)-2,3-dihydroxy-3-methylbutanoate + NADP(+) = (2S)-2-acetolactate + NADPH + H(+) [RHEA:22068]
  (2R,3R)-2,3-dihydroxy-3-methylpentanoate + NADP(+) = (S)-2-ethyl-2-hydroxy-3-oxobutanoate + NADPH + H(+) [RHEA:13493]
Step 3 of 4: dihydroxy-acid dehydratase (EC 4.2.1.9). Genes: ilvD (DFO70_112130, A0A366JMX0)
  (2R,3R)-2,3-dihydroxy-3-methylpentanoate = (S)-3-methyl-2-oxopentanoate + H2O [RHEA:27694]
  (2R)-2,3-dihydroxy-3-methylbutanoate = 3-methyl-2-oxobutanoate + H2O [RHEA:24809]
Step 4 of 4: branched-chain-amino-acid transaminase (EC 2.6.1.42). Genes: DFO70_101120 (A0A366K3H7)
  L-isoleucine + 2-oxoglutarate = (S)-3-methyl-2-oxopentanoate + L-glutamate [RHEA:24801]
  L-leucine + 2-oxoglutarate = 4-methyl-2-oxopentanoate + L-glutamate [RHEA:18321]
  L-valine + 2-oxoglutarate = 3-methyl-2-oxobutanoate + L-glutamate [RHEA:24813]

Pathway: L-valine biosynthesis (amino-acid biosynthesis) in Cytobacillus firmus.
